A KEGG organism pathway
Organism: Psychromonas sp. CNPT3 (Prokaryotes > Bacteria > other Gammaproteobacteria > Psychromonas)
Derived from the reference map by orthology, which does not show that the pathway is active here.

Genes
PCNPT3_10605: flagellar hook-basal body protein [K02408]
fliF (PCNPT3_10600): flagellar MS-ring protein [K02409]
fliG (PCNPT3_10595): flagellar motor switch protein G [K02410]
PCNPT3_10590: polar flagellar assembly protein, FliH [K02411]
fliI (PCNPT3_10585): flagellum-specific ATP synthase [K02412; EC 7.4.2.8]
PCNPT3_10580: flagellar protein [K02413]
PCNPT3_10575: flagellar hook-length control protein [K02414]
fliL (PCNPT3_10570): flagellar basal body-associated protein FliL [K02415]
PCNPT3_01460: flagellar basal body-associated protein FliL [K02415]
fliM (PCNPT3_10565): flagellar motor switch protein FliM [K02416]
fliN (PCNPT3_10560): flagellar motor switch protein [K02417]
PCNPT3_10555: flagellar biosynthesis protein, FliO [K02418]
fliP (PCNPT3_10550): flagellar biosynthesis protein FliP [K02419]
PCNPT3_10545: flagellar biosynthetic protein FliQ [K02420]
fliR (PCNPT3_10540): flagellar biosynthesis protein FliR [K02421]
flhA (PCNPT3_10530): flagellar biosynthesis protein FlhA [K02400]
flhB (PCNPT3_10535): flagellar biosynthesis protein FlhB [K02401]
flgA (PCNPT3_03105): flagellar basal body P-ring biosynthesis protein FlgA [K02386]
PCNPT3_03120: flagellar basal-body rod protein FlgB [K02387]
flagellar biosynthesis (PCNPT3_03125): cell-proximal portion of basal-body rod [K02388]
flgD (PCNPT3_03130): flagellar basal body rod modification protein [K02389]
flgE (PCNPT3_03135): flagellar hook protein FlgE [K02390]
flgF (PCNPT3_03140): flagellar basal body rod protein FlgF [K02391]
flgG (PCNPT3_03145): flagellar basal body rod protein FlgG [K02392]
flgH (PCNPT3_04505): flagellar basal body L-ring protein [K02393]
flgI (PCNPT3_03150): flagellar basal body P-ring protein [K02394]
flgJ (PCNPT3_03160): flagellar rod assembly protein/muramidase FlgJ [K02395]
PCNPT3_03165: flagellar hook-associated protein [K02396]
PCNPT3_03170: flagellin [K02397]
PCNPT3_03090: hypothetical protein [K09860]
PCNPT3_11940: sodium-type polar flagellar protein MotX [K21217]
PCNPT3_07175: sodium-type flagellar protein MotY [K21218]
PCNPT3_10375: adenylate kinase [K02406]
PCNPT3_03175: A-type flagellin [K02406]
PCNPT3_10365: flagellar hook-associated 2 domain-containing protein [K02407]
PCNPT3_10290: hypothetical protein [K02422]
PCNPT3_10490: MotA/TolQ/ExbB proton channel [K02556]
PCNPT3_08065: flagellar motor protein PomA [K02556]
PCNPT3_10485: OmpA family protein [K02557]
motB (PCNPT3_08060): flagellar motor protein MotB [K02557]
PCNPT3_03100: negative regulator of flagellin synthesis FlgM [K02398]
PCNPT3_03095: flagellar protein FlgN [K02399]
PCNPT3_02525: RNA polymerase sigma-70 factor RpoD [K03086]
PCNPT3_10285: FleQ protein [K10941]
PCNPT3_09790: RNA polymerase sigma-54 subunit RpoN [K03092]
PCNPT3_10275: two-component system flagellar response regulator FlrC [K10943]
fliA (PCNPT3_10515): flagellar biosynthesis sigma factor [K02405]

This pathway is Flagellar assembly - Psychromonas sp. CNPT3.
KEGG pathway psy02040
Class: Cellular Processes > Cell motility
